A KEGG organism pathway
Organism: Thermaerobacillus caldiproteolyticus (Prokaryotes > Bacteria > Bacilli > Thermaerobacillus)
Projected from a reference pathway through KEGG orthologs, so not all of it need apply to this organism.

[Reactions]
* 3-Oxo-OPC8-CoA => OPC6-CoA. OPC6-CoA + Acetyl-CoA <=> CoA + 3-Oxo-OPC8-CoA (R07891, EC 2.3.1.16). Catalysed by acetyl-CoA acyltransferase: ISX45_03975, ISX45_13440.
* 3-Oxo-OPC6-CoA => OPC4-CoA. OPC4-CoA + Acetyl-CoA <=> CoA + 3-Oxo-OPC6-CoA (R07895, EC 2.3.1.16). Catalysed by acetyl-CoA acyltransferase: ISX45_03975, ISX45_13440.
* 3-Oxo-OPC4-CoA => (+)-7-Isojasmonic acid CoA. (+)-7-Isojasmonic acid CoA + Acetyl-CoA <=> CoA + 3-Oxo-OPC4-CoA (R07899, EC 2.3.1.16). Catalysed by acetyl-CoA acyltransferase: ISX45_03975, ISX45_13440.

This pathway is alpha-Linolenic acid metabolism - Thermaerobacillus caldiproteolyticus.
KEGG pathway acai00592
Class: Metabolism > Lipid metabolism
